Proteasomal Pup-dependent pathway in Bifidobacterium lemurum

Class: Protein degradation. Proteins placed by automatic annotation (unreviewed entries).

Other members. Genes: BLEM_0827 (A0A261FSW6)
